Triacylglycerol degradation in Otolemur garnettii

Class: Glycerolipid metabolism. Proteins placed by automatic annotation (unreviewed entries).

Member: triacylglycerol lipase (EC 3.1.1.3); hormone-sensitive lipase (EC 3.1.1.79). Genes: LIPE (H0X9I2)
  a triacylglycerol + H2O = a diacylglycerol + a fatty acid + H(+) [RHEA:12044]
  1-(9Z-octadecenoyl)-glycerol + H2O = glycerol + (9Z)-octadecenoate + H(+) [RHEA:38487]
  1,2,3-tri-(9Z-octadecenoyl)-glycerol + H2O = di-(9Z)-octadecenoylglycerol + (9Z)-octadecenoate + H(+) [RHEA:38575]
  1,2-di-(9Z-octadecenoyl)-glycerol + (9Z)-octadecenoate + H(+) = 1,2,3-tri-(9Z-octadecenoyl)-glycerol + H2O [RHEA:38379]
  2-(9Z-octadecenoyl)-glycerol + H2O = glycerol + (9Z)-octadecenoate + H(+) [RHEA:38491]
  2-(5Z,8Z,11Z,14Z-eicosatetraenoyl)-glycerol + H2O = glycerol + (5Z,8Z,11Z,14Z)-eicosatetraenoate + H(+) [RHEA:26132]
  cholesteryl (9Z-octadecenoate) + H2O = cholesterol + (9Z)-octadecenoate + H(+) [RHEA:33875]
  1,3-di-(9Z-octadecenoyl)-glycerol + H2O = 1-(9Z-octadecenoyl)-glycerol + (9Z)-octadecenoate + H(+) [RHEA:39939]
  1,2-di-(9Z-octadecenoyl)-sn-glycerol + H2O = (9Z-octadecenoyl)-glycerol + (9Z)-octadecenoate + H(+) [RHEA:39935]
  2,3-di-(9Z)-octadecenoyl-sn-glycerol + H2O = 2-(9Z-octadecenoyl)-glycerol + (9Z)-octadecenoate + H(+) [RHEA:38383]
  1,2-di-(9Z-octadecenoyl)-glycerol + H2O = 2-(9Z-octadecenoyl)-glycerol + (9Z)-octadecenoate + H(+) [RHEA:38659]
  1,2-di-(9Z-octadecenoyl)-glycerol + H2O = (9Z-octadecenoyl)-glycerol + (9Z)-octadecenoate + H(+) [RHEA:38455]
  1-O-hexadecyl-2-acetyl-sn-glycerol + H2O = 1-O-hexadecyl-sn-glycerol + acetate + H(+) [RHEA:38563]
  all-trans-retinyl hexadecanoate + H2O = all-trans-retinol + hexadecanoate + H(+) [RHEA:13933]
  a monoacylglycerol + H2O = glycerol + a fatty acid + H(+) [RHEA:15245]
  a diacylglycerol + H2O = a monoacylglycerol + a fatty acid + H(+) [RHEA:32731]
